Glycolysis in Gracilibacillus orientalis

Class: Carbohydrate degradation. Proteins placed by automatic annotation (unreviewed entries).

Sub-pathway: D-glyceraldehyde 3-phosphate and glycerone phosphate from D-glucose
Step 2 of 4: glucose-6-phosphate isomerase (EC 5.3.1.9). Genes: pgi (SAMN04487943_12130, A0A1I4R805)
  alpha-D-glucose 6-phosphate = beta-D-fructose 6-phosphate [RHEA:11816]
Step 3 of 4: 6-phosphofructokinase (EC 2.7.1.11). Genes: SAMN04487943_102394 (A0A1I4J014), pfkA (SAMN04487943_107174, A0A1I4MYB4)
  beta-D-fructose 6-phosphate + ATP = beta-D-fructose 1,6-bisphosphate + ADP + H(+) [RHEA:16109]
Step 4 of 4: fructose-bisphosphate aldolase (EC 4.1.2.13). Genes: fda (SAMN04487943_102469, A0A1I4J5W6)
  beta-D-fructose 1,6-bisphosphate = D-glyceraldehyde 3-phosphate + dihydroxyacetone phosphate [RHEA:14729]

Sub-pathway: D-glyceraldehyde 3-phosphate from glycerone phosphate
Step 1 of 1: triose-phosphate isomerase (EC 5.3.1.1). Genes: tpiA (SAMN04487943_11029, A0A1I4P1R1)
  D-glyceraldehyde 3-phosphate = dihydroxyacetone phosphate [RHEA:18585]

Sub-pathway: pyruvate from D-glyceraldehyde 3-phosphate
Step 2 of 5: phosphoglycerate kinase (EC 2.7.2.3). Genes: pgk (SAMN04487943_11030, A0A1I4P305)
  (2R)-3-phosphoglycerate + ATP = (2R)-3-phospho-glyceroyl phosphate + ADP [RHEA:14801]
Step 3 of 5: phosphoglycerate mutase (2,3-diphosphoglycerate-dependent) (EC 5.4.2.11); phosphoglycerate mutase (2,3-diphosphoglycerate-independent) (EC 5.4.2.12). Genes: gpmI (SAMN04487943_11028, A0A1I4P2G9)
  (2R)-2-phosphoglycerate = (2R)-3-phosphoglycerate [RHEA:15901]
Step 4 of 5: phosphopyruvate hydratase (EC 4.2.1.11). Genes: eno (SAMN04487943_11027, A0A1I4P1Q4)
  (2R)-2-phosphoglycerate = phosphoenolpyruvate + H2O [RHEA:10164]
Step 5 of 5: pyruvate kinase (EC 2.7.1.40). Genes: SAMN04487943_107173 (A0A1I4MXZ5)
  pyruvate + ATP = phosphoenolpyruvate + ADP + H(+) [RHEA:18157]
